# Aspergillus avenaceus IBT 18842 v1.0 (Aspave1)

Carbohydrate-active enzymes of this genome, by CAZy family (JGI protein ids).
Taxonomy ID: 36643
Lineage: cellular organisms; Eukaryota; Opisthokonta; Fungi; Dikarya; Ascomycota; saccharomyceta; Pezizomycotina; leotiomyceta; Eurotiomycetes; Eurotiomycetidae; Eurotiales; Aspergillaceae; Aspergillus; Aspergillus subgen. Circumdati
PMID: 32107379
Glycoside Hydrolases (GH) in 246 proteins; GlycosylTransferases (GT) in 123 proteins; Polysaccharide Lyases (PL) in 19 proteins; Carbohydrate Esterases (CE) in 25 proteins; Auxiliary Activitys (AA) in 62 proteins; Carbohydrate-Binding Modules (CBM) in 46 proteins

GH1 (2): 153403; 171449
GH2 (8): 169313; 160173; 128715; 168903; 169392; 138727; 73773; 138931
GH3 (17): 138250; 155261; 162639; 144430; 162239; 155972; 169039; 169769; 103228; 88730; 144070; 170057; 168331; 142856; 149293; 78371; 39102
GH5 (12): 143501; 94809; 149551; 126237; 142308; 50868; 103068; 85502; 169671; 172136; 169250; 168662
GH5+CBM1 (1): 166504
GH6 (1): 151273
GH7 (2): 140863; 144236
GH10 (2): 152123; 15065
GH11 (2): 149270; 148940
GH12 (3): 137030; 127084; 163042
GH13 (9): 169527; 125046; 169170; 37902; 143703; 169291; 141337; 165830; 171818
GH13+GH133 (1): 127984
GH13+GT5 (3): 169289; 169989; 1046
GH15 (1): 136888
GH15+CBM20 (1): 156994
GH16 (11): 143479; 123570; 136366; 148061; 95535; 170707; 21163; 148391; 138146; 159080; 23626
GH17 (5): 169089; 155818; 144743; 145882; 149786
GH18 (10): 159011; 169096; 138469; 144654; 128675; 133792; 169636; 140172; 76206; 154626
GH18+CBM19 (1): 171166
GH20 (1): 163929
GH20+CE16 (1): 127205
GH24 (1): 136605
GH25 (1): 169388
GH26 (1): 171351
GH27 (1): 156014
GH27+CBM13 (1): 155395
GH27+CBMnc (1): 172796
GH28 (12): 130207; 37518; 168445; 148505; 169637; 126996; 168061; 170204; 127594; 171898; 172530; 169963
GH28+CBM48+GH13 (1): 126558
GH31 (7): 21083; 165827; 168301; 171126; 167811; 117611; 169997
GH32 (4): 106333; 144939; 105483; 167790
GH35 (5): 172230; 127436; 151909; 128226; 16950
GH36 (3): 60103; 102825; 138712
GH37 (2): 157190; 141592
GH38 (1): 140278
GH43 (11): 42426; 136341; 56770; 128271; 170807; 171721; 172285; 130298; 150894; 145485; 140737
GH43+CBM35 (2): 130569; 135968
GH43+CBM91 (2): 170677; 170657
GH43+CBMnc (1): 70825
GH47 (6): 128369; 98982; 167491; 151553; 165198; 46947
GH51 (4): 170733; 143372; 151281; 149964
GH53 (1): 131480
GH55 (3): 151834; 168223; 169358
GH62 (1): 118836
GH63 (1): 158218
GH65 (1): 35396
GH67 (1): 148796
GH71 (6): 138573; 130420; 91483; 128503; 125980; 170103
GH71+CBM24+CBM24 (2): 145418; 168889
GH72 (3): 172698; 151250; 153748
GH72+CBM43 (5): 32361; 18286; 115930; 88105; 143427
GH75 (2): 146978; 170320
GH76 (8): 127465; 126345; 172709; 135207; 147412; 38786; 136019; 148833
GH78 (9): 85283; 172347; 167407; 128621; 155951; 170522; 169592; 171803; 129519
GH79 (2): 103069; 171800
GH81 (1): 60699
GH89 (2): 136941; 138819
GH92 (4): 54511; 171656; 130825; 172121
GH93 (2): 152049; 82608
GH95 (1): 129754
GH105 (4): 171379; 147695; 136593; 157748
GH114 (1): 119299
GH125 (1): 94682
GH128 (1): 159066
GH131 (1): 55060
GH132 (2): 136475; 114573
GH134 (1): 152422
GH135 (3): 138801; 167478; 147261
GH142 (1): 170591
GH154 (1): 169244
GHnc (5): 156519; 171475; 39905; 75389; 162452
GT1 (9): 130633; 35834; 32209; 171331; 167749; 157167; 134987; 133954; 127067
GT2 (14): 165527; 165038; 168496; 157697; 123375; 86229; 153912; 163335; 166685; 148019; 147673; 156075; 158385; 151393
GT3 (1): 121622
GT4 (6): 138542; 171424; 22355; 63654; 155331; 162660
GT8 (6): 166218; 128512; 150498; 128151; 134590; 131897
GT15 (3): 44446; 147812; 148138
GT20 (6): 165899; 129580; 140873; 165156; 3344; 171531
GT21 (1): 127949
GT22 (4): 166128; 4398; 126940; 158568
GT24 (1): 142628
GT31 (5): 163964; 150161; 160882; 132781; 129929
GT32 (11): 136037; 147264; 160051; 79166; 126853; 146602; 116485; 99719; 126050; 132536; 135175
GT33 (1): 53044
GT34 (2): 156768; 134230
GT35 (1): 165669
GT39 (3): 84238; 13562; 63204
GT41 (1): 72786
GT48 (1): 160210
GT50 (1): 128717
GT57 (2): 147381; 73166
GT58 (1): 143895
GT59 (1): 166082
GT61 (1): 150182
GT62 (3): 82840; 30040; 167615
GT66 (1): 153485
GT69 (2): 161574; 169258
GT71 (6): 150585; 69417; 149761; 163691; 171226; 172513
GT76 (2): 157658; 106947
GT90 (4): 23602; 135176; 130980; 43879
GT90+GT8 (1): 132943
GTnc (18): 126121; 136543; 165135; 169600; 172761; 93075; 74135; 153953; 71374; 127473; 171434; 152226; 139130; 159004; 2876; 171422; 2883; 152337
PL1 (9): 83278; 152411; 147739; 128670; 169014; 135605; 126539; 149385; 165358
PL3 (3): 165075; 155516; 156777
PL4 (4): 170691; 149849; 139651; 93287
PL9 (1): 153717
PL11 (1): 127096
PL26 (1): 135398
CE1 (2): 3804; 132266
CE4 (2): 6715; 169677
CE5 (6): 169396; 21475; 146566; 136937; 167948; 45229
CE8 (3): 130911; 127595; 168008
CE9 (1): 51971
CE12 (2): 42677; 147693
CE15 (1): 168252
CE16 (2): 172134; 147694
CEnc (3): 128894; 168050; 136738
AA1 (8): 126744; 170550; 132397; 136294; 172424; 169526; 142944; 125998
AA2 (2): 86397; 156663
AA3 (27): 49569; 143846; 133591; 126390; 149927; 7127; 136022; 169439; 138745; 155319; 151961; 169390; 139372; 169031; 138249; 168744; 145263; 169314; 126906; 169304; 168897; 121327; 152936; 51985; 141350; 135320; 170397
AA4 (1): 123742
AA6 (1): 154631
AA7 (2): 137915; 168810
AA8 (1): 136566
AA8+AA3 (2): 105554; 147246
AA9 (8): 161083; 147665; 159803; 146389; 138989; 41007; 147584; 127097
AA9+CBM1 (1): 155388
AA11 (4): 41102; 171213; 157963; 140317
AA13 (1): 118834
AA16 (1): 151838
CBM13 (1): 171471
CBM18+CBM18+GH18 (1): 172049
CBM18+CE4+CBM18 (1): 127647
CBM18+GH16 (1): 50665
CBM18+GH18 (1): 129159
CBM21 (1): 30374
CBM32+AA5 (1): 135034
CBM48 (2): 153363; 60746
CBM50+CBM18+GH18 (3): 170887; 137130; 172654
CBM50+CBM50 (2): 128313; 172050
CBM50+CBM50+CBM18 (1): 147998
CBM50+CBM50+CBM18+GH18 (1): 168227
CBM50+CBM50+CBM50 (1): 12010
CBM50+CBM50+CBM50+CBM50 (1): 138471
CBM50+CBM50+CBM50+CBM50+CBM50 (1): 171767
CBM63 (1): 106690
CBM87+CE18 (1): 155333
CBMnc (1): 133455